Nitrate reduction (assimilation) in Streptomyces swartbergensis

Class: Nitrogen metabolism. Proteins placed by automatic annotation (unreviewed entries).

Member: assimilatory sulfite reductase (ferredoxin) (EC 1.8.7.1). Genes: CA983_04720 (A0A243S9G7)
  hydrogen sulfide + 6 oxidized [2Fe-2S]-[ferredoxin] + 3 H2O = sulfite + 6 reduced [2Fe-2S]-[ferredoxin] + 7 H(+) [RHEA:23132]
